Chromatin organisation > chromatin structure > DNA bending > architectural protein (HMG-B)
Setaria viridis, MapMan bin assignment (PLAZA 5.0)

Identifier: 12.1.3.1
Parent bin: Chromatin organisation > chromatin structure > DNA bending

Genes assigned to this bin (7):
- LOC117841947 (high mobility group B protein 3)
- LOC117844938 (high mobility group B protein 3)
- LOC117847031 (high mobility group B protein 6)
- LOC117851119 (high mobility group B protein 15)
- LOC117853235 (DNA-binding protein MNB1B)
- LOC117856631 (uncharacterized LOC117856631)
- LOC117859816 (high mobility group B protein 7)
